A KEGG organism pathway
Organism: Kwoniella shandongensis (Eukaryotes > Fungi > Basidiomycetes > Tremellomycetes)
The steps and any description are KEGG's general ones. This genome's genes are matched to them by orthology.
Only part of this genome's gene assignments is listed here.

Genes
  CI109_101418 (43590410): translation initiation factor 2 subunit 1 [K03237]
  CI109_104518 (43592701): translation initiation factor 2 subunit 2 [K03238]
  CI109_106614 (43592447): translation initiation factor eIF-2B subunit gamma [K03241]
  CI109_106563 (43588045): translation initiation factor 2 subunit 3 [K03242]
  CI109_104880 (43591890): translation initiation factor eIF-2B subunit beta [K03754]
  CI109_101599 (43586576): molecular chaperone DnaK [K04043]
  CI109_100458 (43586999): chaperonin GroEL [K04077; EC 5.6.1.7]
  CI109_102213 (43588931): uncharacterized protein [K04079]
  CI109_100262 (43587193): serine/threonine-protein phosphatase PP1 catalytic subunit [K06269; EC 3.1.3.16]
  CI109_100239 (43591516): serine/threonine-protein phosphatase PP1 catalytic subunit [K06269; EC 3.1.3.16]
  CI109_105497 (43587518): serine/threonine-protein kinase mTOR [K07203; EC 2.7.11.1]
  CI109_102822 (43585314): regulatory associated protein of mTOR [K07204]
  CI109_101344 (43590572): glutathione-specific gamma-glutamylcyclotransferase [K07232; EC 4.3.2.7]
  CI109_102111 (43592726): target of rapamycin complex subunit LST8 [K08266]
  CI109_105881 (43590976): GABA(A) receptor-associated protein [K08341]
  CI109_103035 (43585524): ATP-dependent Lon protease [K08675; EC 3.4.21.53]
  CI109_103122 (43585614): endoplasmic reticulum chaperone BiP [K09490; EC 5.6.1.10]
  CI109_105385 (43591607): eukaryotic translation initiation factor 2-alpha kinase 4 [K16196; EC 2.7.11.1]
  CI109_106327 (43592372): coiled-coil-helix-coiled-coil-helix domain-containing protein 2 [K22758]
  CI109_100895 (43586663): metalloendopeptidase OMA1, mitochondrial [K23010; EC 3.4.24.-]

This pathway is Integrated stress response (ISR) signaling pathway - Kwoniella shandongensis.
KEGG pathway ksn04156
Class: Cellular Processes > Cell growth and death
